Biotin biosynthesis in Bradyrhizobium daqingense

Class: Cofactor biosynthesis. Proteins placed by automatic annotation (unreviewed entries).

Sub-pathway: 7,8-diaminononanoate from 8-amino-7-oxononanoate (SAM route)
Step 1 of 1: adenosylmethionine--8-amino-7-oxononanoate transaminase (EC 2.6.1.62). Genes: bioA (IQ17_06747, A0A562KHB3)
  (8S)-8-amino-7-oxononanoate + S-adenosyl-L-methionine = S-adenosyl-4-methylsulfanyl-2-oxobutanoate + (7R,8S)-7,8-diammoniononanoate [RHEA:16861]

Sub-pathway: biotin from 7,8-diaminononanoate
Step 1 of 2: dethiobiotin synthase (EC 6.3.3.3). Genes: bioD (IQ17_06748, A0A562KH17)
  (7R,8S)-7,8-diammoniononanoate + CO2 + ATP = (4R,5S)-dethiobiotin + ADP + phosphate + 3 H(+) [RHEA:15805]
  (7R,8S)-8-amino-7-(carboxyamino)nonanoate + ATP = (4R,5S)-dethiobiotin + ADP + phosphate + H(+) [RHEA:63684]
Step 2 of 2: biotin synthase (EC 2.8.1.6). Genes: bioB (IQ17_06751, A0A562KGW7), bioB (IQ17_00173, A0A562LTR1)
  (4R,5S)-dethiobiotin + (sulfur carrier)-SH + 2 reduced [2Fe-2S]-[ferredoxin] + 2 S-adenosyl-L-methionine = (sulfur carrier)-H + biotin + 2 5'-deoxyadenosine + 2 L-methionine + 2 oxidized [2Fe-2S]-[ferredoxin] [RHEA:22060]
